Chromatin organisation > post-translational histone modification > PRC1 bifunctional histone ubiquitination and methylation reader complex > associated factors > methylation reader (SHL/EBS)
Oryza sativa Japonica Group, MapMan bin assignment (MapMan store resource 541)

Identifier: 12.3.4.2.1
Parent bin: Chromatin organisation > post-translational histone modification > PRC1 bifunctional histone ubiquitination and methylation reader complex > associated factors

Genes assigned to this bin (4):
LOC4334444, LOC4342595, LOC4345596, LOC4346950
